Carbohydrate-active enzymes of one genome, by CAZy family (JGI protein ids).
Glycoside Hydrolases (GH) in 645 proteins; GlycosylTransferases (GT) in 222 proteins; Polysaccharide Lyases (PL) in 23 proteins; Carbohydrate Esterases (CE) in 83 proteins; Auxiliary Activitys (AA) in 197 proteins; Carbohydrate-Binding Modules (CBM) in 185 proteins

GH1
  1103362
  1159906
  1118529
  1159172
GH2
  158260
  557287
  946270
  1261016
  1126931
  1036139
  245069
  181670
  1226991
  1279222
  1091002
  1204950
GH3
  1171380
  1211889
  318566
  396613
  1258105
  1150068
  1090832
  1151277
  1175311
  1284410
  968750
  1207113
  187656
  143150
  1130853
  216114
  1175443
  952997
  687324
  972184
  1272449
  295174
  551283
  1157853
  1132039
  1028221
  1134960
  570810
  1127106
  967150
  1172658
GH5
  1176528
  1161798
  961375
  1170455
  1205524
  945746
  317816
  181278
  1215899
  949616
  974053
  411922
  1108559
  1044494
  1203257
  1245774
  627299
  1173912
  592926
  949923
  1134167
  719572
  251755
  362917
  377435
  1069656
  1269028
  344148
  1261812
  964546
GH6
  944398
  523979
  1214406
  1206396
GH7
  385552
  1175785
  1253284
  949751
  291140
  1125596
  736359
  1176706
GH7+CBM1
  646743
  192567
  1054649
  62097
GH10
  1226166
  1141333
  965698
  1043280
  1227755
  1267476
  362051
  1094559
  645961
  1040618
GH10+CBM1
  1005138
  519085
  981703
  955194
GH11
  1229582
  1272655
  368185
  1169973
  1201294
  1196733
  1062024
  1036211
  1246766
  1263227
  1014839
  1096633
GH11+CBM1
  1172553
  1231977
GH12
  953908
  25577
  970254
  1278872
GH13
  1289885
  345247
  227380
  1191868
  1156940
  973487
  1091607
  971699
  101570
  1027219
  467123
  226850
  728829
  728302
GH13+CBM20
  1154304
  1154915
GH13+GH133
  965676
  950660
GH13+GT5
  1194928
  974765
  1230976
  977455
  502823
  1206796
GH15
  1167985
  1176367
GH15+CBM20
  415598
  1099815
  1097660
  22582
GH16
  116935
  1126003
  290361
  786886
  436713
  192362
  1214097
  220571
  1271084
  1042870
  644672
  1104899
  313691
  1229753
  92365
  1113575
  402672
  1218844
  1218702
  538633
  1164593
  974626
  1080171
  1069746
  757223
  1155531
  1134498
  1032279
  574502
  757371
  1229482
  228497
  1227339
  1146312
  1092269
  1058825
GH16+CBM1
  969154
  1178854
GH17
  1065002
  385763
  1176395
  1168014
  953917
  1128921
  1113775
  405931
  969872
  1225355
GH18
  9234
  962152
  489399
  188035
  975314
  550898
  253125
  1037244
  1294294
  949086
  1202592
  1185058
  789546
  1048314
  1206392
  1272654
  1274753
  605271
  951743
GH18+CBM1
  683787
  1238743
GH18+CBM50
  762991
GH20
  1167606
  965605
GH24
  968237
  973720
GH25
  1227045
  246357
GH27
  1091613
  1264584
  1179048
  384503
  1131281
  1294127
GH27+CBMnc
  1037484
  1265978
GH28
  560476
  1199972
  1179233
  1268388
  672986
  760911
  737590
  1116467
  1021290
  1169533
  1023323
  1163412
  1177042
  976846
  292793
  1179077
  1259530
  1223400
  468194
  582321
  770879
  1123470
GH30
  677496
  1186025
  121943
  1170931
  1168711
  1132815
  1231296
  646905
  1059876
  1080115
GH31
  1176133
  1061280
  1204697
  1262073
  29294
  1128330
  1156791
  1266455
  687225
  1094090
  1248468
  1239126
  972534
  1124402
  536120
  907072
  951973
  1270483
  176923
  1107684
  1078315
  1089549
GH32
  1286880
  507466
  380656
  1264951
  951665
  1217481
  966998
GH32+CBM38+CBM38+GH32+GH32
  1204031
  1200425
GH35
  505021
  1242483
  110051
  1225221
  1236266
  705057
GH36
  549664
  1160957
  1094963
  1128296
GH37
  395040
  146145
  455428
  970495
GH38
  783112
  950667
GH39
  1052095
  222857
  1263440
  1208775
GH43
  903903
  1281480
  1120643
  946657
  1209416
  1175277
  743978
  1267575
  1131298
  772289
  1114548
  1108948
  543259
  1146943
  294465
  148182
  210008
  1281771
  1129678
  1174020
GH43+CBM35
  516166
  590079
  1229357
  959153
  294401
GH43+CBM91
  1252890
  1182844
  979776
  1294125
  945969
  1226439
  1264591
  310750
  641671
  486530
  1168917
  1063827
  1195797
GH43+CBMnc
  1056074
  946184
  947177
  968653
GH45
  218687
  1274796
  186144
  1258072
  1169032
  978800
  77707
  1224392
GH45+CBM1
  956485
  1038087
GH47
  1159113
  969339
  1167685
  1165076
  745819
  1089971
  1089345
  1077161
  1114989
  1106934
  1018356
  1223018
  959444
  4829
  545715
  1024074
  735842
  1128567
  290805
  1127948
  1169221
  1273693
  1130079
  1223371
  978070
  1000747
GH51
  344640
  271632
  1210610
  1061794
GH53
  1177495
  1085142
GH54+CBM42
  1122564
  1138725
GH55
  691495
  1272679
  740638
  1094850
  1231277
  1132537
  1234584
  1028825
  1123673
  1262507
  1213862
  1009050
  981921
  297561
  1294586
  1167088
  280002
GH62
  1242067
  961618
GH62+CBM1
  1206532
GH63
  1169655
  960531
GH64
  1057995
  957070
  949986
  974134
GH65
  301838
  945064
GH67
  1279845
  390417
GH71
  1165160
  1076560
  1201872
  1167142
  1105762
  1199958
GH71+CBM24
  120038
GH71+CBM24+CBM24
  1238227
  1105611
  411883
  1133592
  1097014
  970963
  289801
GH71+CBM24+CBM24+CBM24
  1258443
GH72
  1277424
  1173774
  1211212
  1166913
  49320
  1248604
GH72+CBM43
  1123898
  1094640
GH74+CBM1
  1273538
  1247438
GH75
  1049320
  946106
GH76
  518378
  1170344
  115967
  1195557
  1077222
  1183271
  968836
  1036683
  760383
  1222078
  905187
  1114159
  699733
  1087133
  967176
  1217060
  1142948
  776978
  727614
  604186
  1164096
  1269823
  1284613
GH78
  1237893
  1172168
  967769
  65242
  1129118
  1026746
  969191
  1024267
  1129110
  965724
  1243303
  1113995
  1113986
GH79
  1261741
  620803
  1088674
  1037542
  1046446
  966316
  9919
GH81
  1155484
  1134430
GH88
  253608
  961595
  1044815
  1023327
  1024458
  385831
  359392
GH89
  1052145
  1175324
GH92
  222231
  952248
  1077607
  1175484
  1170063
  1106761
  1201990
  1176025
GH93
  211732
  590777
  515648
  382788
GH94
  1105344
  225968
GH95
  579232
  575296
GH105
  1158614
  1148499
  1076841
  1284075
GH106
  980780
  1209854
  578139
  691875
  981747
GH114
  1129290
  1044124
  1115018
  1229966
GH115
  560311
  178148
  618984
  1196189
GH125
  1213018
  1268073
  326670
  666333
  657602
  312701
GH127
  493166
  1284443
  1056317
GH128
  620013
  1153203
  1097277
  1138520
  1048844
  282261
  1145323
  252875
GH130
  952245
  539033
  1180454
  1276673
GH131
  1221636
  1055072
GH131+CBM1
  1167437
  946432
GH132
  1227185
  529480
  1057207
  1051018
GH135
  1129289
  1115020
GH141
  1173766
  1248457
GH146
  978798
  1207935
GH152
  967190
  1172810
GH154
  1116722
  1147166
  972709
  981535
  1275252
  1265192
GH172
  693260
  122960
GHnc
  1189667
  1050806
  991701
  1200007
  1124740
  1245395
  270921
  1081447
  1066138
  1016585
  1290516
  1075313
  1167383
  1127210
  1058762
  50515
  1090723
  1064745
  1229411
  1222894
GT1
  551575
  1224689
  980258
  56065
  621152
  1205720
  447291
  1024633
  1211051
  972683
  317711
  1119747
  1261110
  969829
  562673
  1074858
  1223667
  1267716
  1267831
  1059112
  1015615
  176001
  967487
  1199820
  1102079
  55421
GT2
  1202193
  1069503
  1173546
  1050980
  1243996
  1200980
  1253614
  135344
  658785
  682139
  668256
  557008
  1059199
  956799
  1170532
  1174578
  1216260
  955643
  1099420
  1178292
  1005061
  1030009
  320925
  1054244
  955458
GT3
  596515
  1146560
GT4
  304851
  1095023
  984758
  1166279
  997802
  1212278
  1209683
  1288682
  1073425
  1090641
  1071143
  1228827
  584530
GT8
  1120927
  1029747
  476734
  1093740
  607420
GT15
  1093735
  980337
  970798
  780130
  964436
  978690
GT17
  1080849
  18229
  1125349
GT20
  431913
  628538
  1250836
  1175288
  1230525
  1174100
GT21
  1041957
  974022
GT22
  1212339
  693946
  1204337
  1173409
  1052122
  1058192
  713314
  221796
GT24
  466675
  363585
GT31
  1144962
  1152847
  502714
  497606
  262004
  633767
GT32
  974566
  584915
  627227
  1079310
  618274
  762161
  305961
  1037920
  1168283
  962350
  29072
  1180809
GT33
  254158
  1216082
GT34
  1172492
  1076223
  1072160
  436908
GT35
  1168594
  1176806
GT39
  273582
  1167594
  47463
  171822
  1114392
  1129483
GT41
  776070
  1053269
GT48
  472218
  1205486
GT50
  1089001
  6101
GT57
  1104465
  1080415
  1188789
  965861
GT58
  1179936
  148763
GT59
  664182
  659321
GT62
  991797
  327498
  1082803
  963999
  476517
  1137062
GT66
  1148001
  1213403
GT69
  1201131
  1225710
  1128777
  1206222
  620032
  1051343
  1113623
  1054126
GT71
  1174166
  1018490
  142468
  1257118
  500199
  1171732
  1062485
  494433
  1210894
  950381
  633808
GT76
  1078214
  1107793
GT90
  639297
  1056457
  1063139
  359522
  1080785
  4000
  1102609
  1125401
  1119241
  1061844
GT139
  1247178
  1186982
GTnc
  964562
  158992
  337016
  958963
  590026
  1178312
  1179073
  1286907
  1063601
  430354
  1171335
  1042867
  1097124
  1248347
  967144
  1232496
  65572
  1228694
  194998
  1176713
  1150774
  961294
  1135702
  1051346
  1202123
  970386
  953867
  579532
  507241
  592488
  967594
PL1
  252863
  954304
  1241974
PL3
  1046599
  1040036
PL4
  960965
  948023
  1201799
  1241162
  354545
  961359
  951166
  952927
PL7
  967261
  65531
PL20
  86809
  759275
PL38
  1204754
  1114076
  1136691
  1095371
PL42
  952337
  1223301
CE1
  178816
  59439
  627408
  1232568
  1124790
  1256589
  1081389
  1231574
  1267217
  1226067
  1200760
  1226019
  1166453
  1211977
  559840
CE3
  1269024
  1250024
  1170456
  1225488
CE4
  565425
  459438
  1172568
  1292345
  1153805
  1173355
  696801
  980929
CE5
  1167351
  663649
  116908
  584581
  1217629
  1213779
  1185317
  1054333
  582781
  1176172
  618598
  1234440
CE5+CBM1
  1273701
  1273638
CE8
  1263673
  1078194
  1107807
  1172989
  1213753
  760907
CE9
  959206
  1078272
CE12
  294116
  1228761
  385507
  1056210
  1216476
  315505
CE15
  1127058
  1234374
  1088965
  1068538
  1090876
  1018755
CE16
  673612
  651020
CEnc
  730561
  1028882
  1052492
  1220948
  1179419
  315258
  1246715
  187533
  645708
CEnc+CBM1
  539071
  1069155
AA1
  1061388
  1245534
  1135174
  976347
  1179024
  1288989
  588474
  583738
  982287
  1243486
  1175706
  623141
  1039195
  1043655
  345313
  1215355
  1249829
  18375
  1198396
  1292083
  945693
  519774
  1154900
  1135612
  1264607
  61547
  963850
  1218377
  522769
  1295172
  1235655
  1230838
  1154292
AA2
  65152
  1065791
  194415
  1154446
  971074
  948860
AA3
  1000145
  283902
  1013087
  1085876
  575194
  1144606
  690344
  1207576
  965429
  431065
  319034
  1258376
  1273610
  988402
  1295499
  158354
  1232440
  1013465
  1065425
  1101180
  1229592
  1105884
  1175898
  142292
  445817
  1203944
  237530
  1019383
  1132282
  1084515
  1270661
  731439
  1251258
  1131061
  500798
  1033830
  1179452
  504995
  947339
  1145458
  1226516
  1211476
  1226239
  1258504
  1163595
  640862
  1180223
  1212604
AA4
  1164571
  959669
  1293803
  1141811
  1004643
  1002299
  1135378
  731015
  1143629
  1133351
  284405
  1024371
  494882
AA5
  449578
  331708
  1168392
AA6
  1048098
  1214430
AA7
  615021
  724389
  1173985
AA8
  1224175
  1162708
  1171408
  1202985
  1256171
  1232082
  1179074
  1209055
  1065061
  1199191
  1252550
  1167037
  261652
  1113264
AA8+AA3
  1173764
  1176268
AA8+AA3+CBM1
  487357
  573962
AA9
  980755
  1263185
  1054725
  1170506
  1231383
  1123489
  1163393
  1032737
  1107803
  1230134
  1232676
  946112
  1179874
  1280633
  751258
  56234
  977208
  266314
  294740
  1220590
  1201326
  1175568
  1226243
  142431
  1216758
  1203859
  1290530
AA9+CBM1
  463781
  1220350
  1242156
  386228
  510059
  980894
  1200502
  1179603
  1220247
  1245155
AA9+CBM18
  1098022
  1099449
AA11
  29208
  382377
  967959
  1034348
  1199899
  1266595
  1198374
  363136
AA12
  958797
  948492
  1065843
  291680
  683719
  1096717
  1238755
  1137912
  1106924
  1258564
AA13+CBM20
  981922
  1175309
AA14
  640828
  1196727
AA16
  619643
  754851
  1175912
  4445
  1032048
  1054998
CBM1
  1096614
  1065082
  123981
CBM1+CE15
  969860
CBM1+CE16
  1182287
  1048612
CBM1+GH3
  1290099
  1216018
CBM1+GH5
  978641
  1236044
  981662
  501816
  977302
  195420
CBM1+GH6
  954076
  150731
CBM16
  1149615
CBM18
  1279775
  1051975
CBM18+CBM1
  501817
  496344
CBM18+CBM18
  288076
  1222841
  1063355
  431243
  1284167
CBM18+CBM18+CBM18
  566000
  491478
CBM18+CBM18+CBM24+CBM24+CBM24+CBM24
  1262512
CBM18+CBM18+GH18
  1171082
  1242679
CBM18+CBM18+GHnc
  1122200
  1100375
CBM18+CBM50
  1101073
  1159821
CBM18+CE4
  952469
  1006992
  1117849
  1104060
CBM18+GH16
  517391
  587373
CBM18+GH18
  1090739
  1236483
  1288253
CBM21
  1262257
  490208
CBM24+CBM24
  1056376
  1067084
CBM38+GH32
  595922
  380562
CBM48
  316019
  1054100
  921081
  1215672
CBM48+GH13
  1210342
  299180
CBM50
  1024864
  74167
  1176109
CBM50+CBM18+CBM50
  61351
  59519
  632791
  18014
CBM50+CBM18+GH18
  690361
CBM50+CBM50
  982082
CBM50+CBM50+CBM18+GH18
  1014512
CBM50+CBM50+CBM50
  1047301
  1201725
CBM50+CBM50+CBM50+CBM18+GH18
  1247143
CBM50+CBM50+CBM50+CBM50
  1127203
  1132434
  1164754
  1090733
  1047810
CBM50+CBM50+CBM50+CBM50+CBM50
  706436
CBM52
  980430
  1173024
  724385
  1085955
  1013316
CBM63
  1059408
  614249
CBM87+CE18
  1115011
  1129298
CBMnc
  974279
  1051417

The entry described above is Coniochaeta sp. 2T2.1 v1.0 (Conioc1).